Oxidative phosphorylation - Mus musculus (house mouse)
KEGG pathway mmu00190
Organism: Mus musculus (house mouse) (Eukaryotes > Animals > Mammals > Rodents)
Class: Metabolism > Energy metabolism

[Reactions]
- Succinate + Quinone => Fumarate + Hydroquinone. Quinone + Succinate <=> Hydroquinone + Fumarate (R02164, EC 1.3.5.1). Catalysed by succinate dehydrogenase (ubiquinone) flavoprotein subunit: Sdha (66945); succinate dehydrogenase (ubiquinone) iron-sulfur subunit: Sdhb (67680); succinate dehydrogenase (ubiquinone) cytochrome b560 subunit: Sdhc (66052); succinate dehydrogenase (ubiquinone) membrane anchor subunit: Sdhd (66925).
- Ubiquinone + NADH + H+ => Ubiquinol + NAD+. Ubiquinone + NADH + H+ + 4 H+ <=> Ubiquinol + NAD+ + 4 H+ (R11945, EC 7.1.1.2). Catalysed by NADH-ubiquinone oxidoreductase chain 1: mt-Nd1 (17716); NADH-ubiquinone oxidoreductase chain 2: mt-Nd2 (17717); NADH-ubiquinone oxidoreductase chain 3: mt-Nd3 (17718); NADH-ubiquinone oxidoreductase chain 4: mt-Nd4 (17719); NADH-ubiquinone oxidoreductase chain 4L: mt-Nd4l (17720); NADH-ubiquinone oxidoreductase chain 5: mt-Nd5 (17721); NADH-ubiquinone oxidoreductase chain 6: mt-Nd6 (17722); NADH dehydrogenase (ubiquinone) Fe-S protein 1: Ndufs1 (227197); NADH dehydrogenase (ubiquinone) Fe-S protein 2: Ndufs2 (226646); NADH dehydrogenase (ubiquinone) Fe-S protein 3: Ndufs3 (68349); NADH dehydrogenase (ubiquinone) Fe-S protein 7: Ndufs7 (75406); NADH dehydrogenase (ubiquinone) Fe-S protein 8: Ndufs8 (225887); NADH dehydrogenase (ubiquinone) flavoprotein 1: Ndufv1 (17995); NADH dehydrogenase (ubiquinone) flavoprotein 2: Ndufv2 (72900).
- Ubiquinone + Succinate <=> Ubiquinol + Fumarate (R13223, EC 1.3.5.1). Catalysed by succinate dehydrogenase (ubiquinone) flavoprotein subunit: Sdha; succinate dehydrogenase (ubiquinone) iron-sulfur subunit: Sdhb.

[Other genes on the map]
- Ndufb4c (100041273): predicted pseudogene 3244 [K03960]
- Ndufb4b (100042503): NADH dehydrogenase [ubiquinone] 1 beta subcomplex subunit 4 [K03960]
- Gm19340 (100502727): NADH dehydrogenase [ubiquinone] 1 alpha subcomplex subunit 5-like [K03949]
- Ndufb1 (102631912): nADH dehydrogenase [ubiquinone] 1 beta subcomplex subunit 1 [K03957]
- Gm6293 (102633050): cytochrome b-c1 complex subunit 9-like [K00419]
- Gm11633 (102633230): cytochrome c oxidase subunit 5A, mitochondrial-like [K02264]
- Ndufab1-ps (102634451): acyl carrier protein, mitochondrial-like [K03955]
- Ndufb11 (104130): NADH dehydrogenase [ubiquinone] 1 beta subcomplex subunit 11, mitochondrial [K11351]
- Atp6v1h (108664): V-type proton ATPase subunit H isoform 1 [K02144]
- Cox6b1 (110323): cytochrome c oxidase subunit 6B1 [K02267]
- Atp6v1b1 (110935): V-type proton ATPase subunit B, kidney isoform [K02147]
- Atp6v0b (114143): V-type proton ATPase 21 kDa proteolipid subunit c'' isoform 1 [K03661]
- Atp4a (11944): potassium-transporting ATPase alpha chain 1 isoform 1 [K01542; EC 7.2.2.19]
- Atp4b (11945): potassium-transporting ATPase subunit beta [K01543; EC 7.2.2.19]
- Atp5f1a (11946): ATP synthase subunit alpha, mitochondrial precursor [K02132]
- Atp5f1b (11947): ATP synthase subunit beta, mitochondrial precursor [K02133; EC 7.1.2.2]
- Atp5f1c (11949): ATP synthase subunit gamma, mitochondrial isoform a [K02136]
- Atp5pb (11950): ATP synthase F(0) complex subunit B1, mitochondrial isoform 1 [K02127]
- Atp5mc1 (11951): ATP synthase F(0) complex subunit C1, mitochondrial [K02128]
- Atp5pf (11957): ATP synthase-coupling factor 6, mitochondrial precursor [K02131]
- Atp5me (11958): ATP synthase subunit e, mitochondrial [K02129]
- Atp6v1a (11964): V-type proton ATPase catalytic subunit A isoform 1 [K02145; EC 7.1.2.2]
- Atp6v1b2 (11966): V-type proton ATPase subunit B, brain isoform [K02147]
- Atp6v0d1 (11972): V-type proton ATPase subunit d 1 [K02146]
- Atp6v1e1 (11973): V-type proton ATPase subunit E 1 [K02150]
- Atp6v0e (11974): V-type proton ATPase subunit e 1 [K02153]
- Atp6v0a1 (11975): V-type proton ATPase 116 kDa subunit a 1 isoform 4 [K02154]
- Atp6v0c (11984): V-type proton ATPase 16 kDa proteolipid subunit c isoform b [K02155]
- Cox17 (12856): cytochrome c oxidase copper chaperone [K02260]
- Cox4i1 (12857): cytochrome c oxidase subunit 4 isoform 1, mitochondrial isoform 2 [K02263]
- Cox5a (12858): cytochrome c oxidase subunit 5A, mitochondrial precursor [K02264]
- Cox5b (12859): cytochrome c oxidase subunit 5B, mitochondrial [K02265]
- Cox6a1 (12861): cytochrome c oxidase subunit 6A1, mitochondrial [K02266]
- Cox6a2 (12862): cytochrome c oxidase subunit 6A2, mitochondrial precursor [K02266]
- Cox6c (12864): cytochrome c oxidase subunit 6C [K02268]
- Cox7a1 (12865): cytochrome c oxidase subunit 7A1, mitochondrial isoform 2 precursor [K02270]
- Cox7a2 (12866): cytochrome c oxidase subunit 7A2, mitochondrial precursor [K02270]
- Cox7c (12867): cytochrome c oxidase subunit 7C, mitochondrial precursor [K02272]
- Cox8a (12868): cytochrome c oxidase subunit 8A, mitochondrial precursor [K02273]
- Cox8b (12869): cytochrome c oxidase subunit 8B, mitochondrial precursor [K02273]
- Cycs (13063): cytochrome c, somatic [K08738]
- Cyct (13067): cytochrome c, testis-specific [K08738]
- Atp6v0a4 (140494): V-type proton ATPase 116 kDa subunit a 4 [K02154]
- mt-Atp6 (17705): ATP synthase F0 subunit 6 [K02126]
- mt-Atp8 (17706): ATP synthase F0 subunit 8 [K02125]
- mt-Co1 (17708): cytochrome c oxidase subunit I [K02256; EC 7.1.1.9]
- mt-Co2 (17709): cytochrome c oxidase subunit II [K02261]
- mt-Co3 (17710): cytochrome c oxidase subunit III [K02262]
- mt-Cytb (17711): cytochrome b [K00412]
- Ndufa2 (17991): NADH dehydrogenase [ubiquinone] 1 alpha subcomplex subunit 2 [K03946]
- Coxfa4 (17992): cytochrome c oxidase subunit NDUFA4 [K03948]
- Ndufs4 (17993): NADH dehydrogenase [ubiquinone] iron-sulfur protein 4, mitochondrial [K03937]
- Atp12a (192113): potassium-transporting ATPase alpha chain 2 [K01544; EC 7.2.2.19]
- Cox7a2l (20463): cytochrome c oxidase subunit 7A-related protein, mitochondrial isoform 2 [K02270]
- Atp6v0a2 (21871): V-type proton ATPase 116 kDa subunit a 2 [K02154]
- Uqcrq (22272): cytochrome b-c1 complex subunit 8 [K00418]
- Uqcrc1 (22273): cytochrome b-c1 complex subunit 1, mitochondrial precursor [K00414]
- Cox15 (226139): cytochrome c oxidase assembly protein COX15 homolog [K02259; EC 1.17.99.9]
- Atp5mc3 (228033): ATP synthase F(0) complex subunit C3, mitochondrial isoform a precursor [K02128]
- Ndufb6 (230075): NADH dehydrogenase [ubiquinone] 1 beta subcomplex subunit 6 [K03962]
- Atp6v0d2 (242341): V-type proton ATPase subunit d 2 [K02146]
- Tcirg1 (27060): V-type proton ATPase 116 kDa subunit a 3 [K02154]
- Atp5mg (27425): ATP synthase subunit g, mitochondrial [K02140]
- Atp5po (28080): ATP synthase subunit O, mitochondrial precursor [K02137]
- Cox6b2 (333182): cytochrome c oxidase subunit 6B2 isoform 1 [K02267]
- Atp6v1g3 (338375): V-type proton ATPase subunit G 3 [K02152]
- Ndufs6 (407785): NADH dehydrogenase [ubiquinone] iron-sulfur protein 6, mitochondrial isoform 1 precursor [K03939]
- Coxfa4l2 (407790): NADH dehydrogenase [ubiquinone] 1 alpha subcomplex subunit 4-like 2 [K03948]
- Ndufa1 (54405): NADH dehydrogenase [ubiquinone] 1 alpha subcomplex subunit 1 [K03945]
- Atp6ap1 (54411): V-type proton ATPase subunit S1 isoform 1 precursor [K03662]
- Atp5mf (57423): ATP synthase subunit f, mitochondrial [K02130]
- Ndufs5 (595136): NADH dehydrogenase [ubiquinone] iron-sulfur protein 5 [K03938]
- Ndufs6b (623286): NADH dehydrogenase [ubiquinone] iron-sulfur protein 6, mitochondrial-like [K03939]
- Atp5f1d (66043): ATP synthase subunit delta, mitochondrial isoform 1 precursor [K02134]
- Ndufb5 (66046): NADH dehydrogenase [ubiquinone] 1 beta subcomplex subunit 5, mitochondrial precursor [K03961]
- Ndufa3 (66091): NADH dehydrogenase [ubiquinone] 1 alpha subcomplex subunit 3 [K03947]
- Ndufa9 (66108): NADH dehydrogenase [ubiquinone] 1 alpha subcomplex subunit 9, mitochondrial precursor [K03953]
- Cox7b (66142): cytochrome c oxidase subunit 7B, mitochondrial precursor [K02271]
- Atp6v1f (66144): V-type proton ATPase subunit F [K02151]
- Uqcr10 (66152): cytochrome b-c1 complex subunit 9 isoform 1 [K00419]
- Ndufb9 (66218): NADH dehydrogenase [ubiquinone] 1 beta subcomplex subunit 9 isoform 1 [K03965]
- Atp6v1g2 (66237): V-type proton ATPase subunit G 2 isoform 1 [K02152]
- Atp6v1g1 (66290): V-type proton ATPase subunit G 1 [K02152]
- Atp6v1c1 (66335): V-type proton ATPase subunit C 1 [K02148]
- Ndufc1 (66377): NADH dehydrogenase [ubiquinone] 1 subunit C1, mitochondrial precursor [K03967]
- Ndufa12 (66414): NADH dehydrogenase [ubiquinone] 1 alpha subcomplex subunit 12 isoform 1 [K11352]
- Ndufa7 (66416): NADH dehydrogenase [ubiquinone] 1 alpha subcomplex subunit 7 [K03951]
- Cyc1 (66445): cytochrome c1, heme protein, mitochondrial [K00413]
- Ndufb3 (66495): NADH dehydrogenase [ubiquinone] 1 beta subcomplex subunit 3 [K03959]
- Uqcrh (66576): cytochrome b-c1 complex subunit 6, mitochondrial [K00416]
- Uqcr11 (66594): cytochrome b-c1 complex subunit 10 [K00420]
- Uqcrfs1 (66694): cytochrome b-c1 complex subunit Rieske, mitochondrial [K00411; EC 7.1.1.8]
- Ndufb7 (66916): NADH dehydrogenase [ubiquinone] 1 beta subcomplex subunit 7 [K03963]
- Uqcrc2 (67003): cytochrome b-c1 complex subunit 2, mitochondrial precursor [K00415]
- Atp5f1e (67126): ATP synthase subunit epsilon, mitochondrial [K02135]
- Ndufa6 (67130): NADH dehydrogenase [ubiquinone] 1 alpha subcomplex subunit 6 [K03950]
- Ndufa13 (67184): NADH dehydrogenase [ubiquinone] 1 alpha subcomplex subunit 13 [K11353]
- Ndufb8 (67264): NADH dehydrogenase [ubiquinone] 1 beta subcomplex subunit 8, mitochondrial isoform 1 precursor [K03964]
- Ndufa10 (67273): NADH dehydrogenase [ubiquinone] 1 alpha subcomplex subunit 10, mitochondrial precursor [K03954]
- Uqcrb (67530): cytochrome b-c1 complex subunit 7 [K00417]
- Ppa1 (67895): inorganic pyrophosphatase [K01507; EC 3.6.1.1]
- Atp5mc2 (67942): ATP synthase F(0) complex subunit C2, mitochondrial precursor [K02128]
- Ndufb4 (68194): NADH dehydrogenase [ubiquinone] 1 beta subcomplex subunit 4 [K03960]
- Ndufc2 (68197): NADH dehydrogenase [ubiquinone] 1 subunit C2 [K03968]
- Ndufb2 (68198): NADH dehydrogenase [ubiquinone] 1 beta subcomplex subunit 2, mitochondrial precursor [K03958]
- Ndufa5 (68202): NADH dehydrogenase [ubiquinone] 1 alpha subcomplex subunit 5 isoform 1 [K03949]
- Ndufb10 (68342): NADH dehydrogenase [ubiquinone] 1 beta subcomplex subunit 10 [K03966]
- Ndufa8 (68375): NADH dehydrogenase [ubiquinone] 1 alpha subcomplex subunit 8 [K03952]
- Atp6v1c2 (68775): V-type proton ATPase subunit C 2 isoform 2 [K02148]
- Cox11 (69802): cytochrome c oxidase assembly protein COX11, mitochondrial [K02258]
- Ndufa11 (69875): NADH dehydrogenase [ubiquinone] 1 alpha subcomplex subunit 11 [K03956]
- Ndufab1 (70316): acyl carrier protein, mitochondrial precursor [K03955]
- Cox10 (70383): protoheme IX farnesyltransferase, mitochondrial [K02257; EC 2.5.1.141]
- Atp5pd (71679): ATP synthase subunit d, mitochondrial [K02138]
- Atp6v1d (73834): V-type proton ATPase subunit D [K02149]
- Ppa2 (74776): inorganic pyrophosphatase 2, mitochondrial isoform 1 precursor [K01507; EC 3.6.1.1]
- Atp6v1e2 (74915): V-type proton ATPase subunit E 2 [K02150]
- Cox8c (75483): cytochrome c oxidase subunit 8C, mitochondrial [K02273]
- Atp6v0e2 (76252): V-type proton ATPase subunit e 2 isoform 1 [K02153]
- Lhpp (76429): phospholysine phosphohistidine inorganic pyrophosphate phosphatase [K11725; EC 3.6.1.1, 3.1.3.-]
- Cox7b2 (78174): cytochrome c oxidase subunit VIIb2 [K02271]
- Ndufv3 (78330): NADH dehydrogenase [ubiquinone] flavoprotein 3, mitochondrial isoform 2 [K03944]
- Cox4i2 (84682): cytochrome c oxidase subunit 4 isoform 2, mitochondrial isoform 2 precursor [K02263]

[Compounds on the reference map, across all species]
H2O; ATP; NAD+; NADH; Oxygen; ADP; Orthophosphate; Diphosphate; Succinate; H+; Fumarate; Triphosphate

[Modules complete in this genome]
- NADH:ubiquinone oxidoreductase, mitochondria (M00142)
- NADH dehydrogenase (ubiquinone) Fe-S protein/flavoprotein complex, mitochondria (M00143)
- NADH dehydrogenase (ubiquinone) 1 alpha subcomplex (M00146)
- NADH dehydrogenase (ubiquinone) 1 beta subcomplex (M00147)
- Succinate dehydrogenase (ubiquinone) (M00148)
- Cytochrome bc1 complex respiratory unit (M00151)
- Cytochrome bc1 complex (M00152)
- Cytochrome c oxidase (M00154)
- F-type ATPase, eukaryotes (M00158)
- V-type ATPase, eukaryotes (M00160)

[References]
- Sazanov LA and Hinchliffe P. Structure of the hydrophilic domain of respiratory complex I from Thermus thermophilus. Science 311:1430-6 (2006) doi:10.1126/science.1123809
- Hinchliffe P et al. Identification of a novel subunit of respiratory complex I from Thermus thermophilus. Biochemistry 45:4413-20 (2006) doi:10.1021/bi0600998
